MapMan bin: Cytoskeleton organisation > microtubular network > alpha-beta-Tubulin heterodimer > alpha-Tubulin component *(TUA)
Species: Solanum tuberosum
Database: MapMan bin assignment (Mercator4 v7, UniTato)
Identifier: 20.1.1.1
Parent bin: Cytoskeleton organisation > microtubular network > alpha-beta-Tubulin heterodimer

Genes assigned to this bin (6):
Soltu.DM.08G001430, Soltu.DM.04G031730, Soltu.DM.12G006390, Soltu.DM.02G027130, Soltu.DM.12G000030, Soltu.DM.02G031800
